Vitamin B6 metabolism - Geoalkalibacter subterraneus
KEGG pathway gsb00750
Organism: Geoalkalibacter subterraneus (Prokaryotes > Bacteria > Thermodesulfobacteriota > Geoalkalibacter)
The steps and any description are KEGG's general ones. This genome's genes are matched to them by orthology.
Class: Metabolism > Metabolism of cofactors and vitamins

Reactions:
  O-Phospho-4-hydroxy-L-threonine => 2-Amino-3-oxo-4-phosphonooxybutyrate. O-Phospho-4-hydroxy-L-threonine + NAD+ <=> 2-Amino-3-oxo-4-phosphonooxybutyrate + NADH + H+ (R05681, EC 1.1.1.262). Catalysed by 4-hydroxythreonine-4-phosphate dehydrogenase: GSUB_15665.
  2-Amino-3-oxo-4-phosphonooxybutyrate => 3-Amino-2-oxopropyl phosphate. 2-Amino-3-oxo-4-phosphonooxybutyrate <=> 3-Amino-2-oxopropyl phosphate + CO2 (R07406, EC 1.1.1.262). Catalysed by 4-hydroxythreonine-4-phosphate dehydrogenase: GSUB_15665.
  3-Amino-2-oxopropyl phosphate => Pyridoxine phosphate. 3-Amino-2-oxopropyl phosphate + 1-Deoxy-D-xylulose 5-phosphate <=> Pyridoxine phosphate + Orthophosphate + 2 H2O (R05838, EC 2.6.99.2). Catalysed by pyridoxine 5-phosphate synthase: GSUB_12375.
  O-Phospho-4-hydroxy-L-threonine => 4-Hydroxy-L-threonine. O-Phospho-4-hydroxy-L-threonine + H2O <=> 4-Hydroxy-L-threonine + Orthophosphate (R05086, EC 4.2.3.1). Catalysed by threonine synthase: GSUB_06740.
